# Pentose phosphate pathway - Hahella chejuensis
KEGG pathway hch00030
Organism: Hahella chejuensis (Prokaryotes > Bacteria > other Gammaproteobacteria > Hahella)
Projected from a reference pathway through KEGG orthologs, so not all of it need apply to this organism.
Class: Metabolism > Carbohydrate metabolism

Pentose phosphate pathway, non-oxidative phase, fructose-6P => ribose-5P (module M00007, complete in this genome)
(1) D-Fructose 6-phosphate + D-Glyceraldehyde 3-phosphate <=> D-Erythrose 4-phosphate + D-Xylulose 5-phosphate (R01067, EC 2.2.1.1). Catalysed by transketolase: tkt (HCH_01535).
(2) D-Erythrose 4-phosphate + D-Fructose 6-phosphate <=> Sedoheptulose 7-phosphate + D-Glyceraldehyde 3-phosphate. Sedoheptulose 7-phosphate + D-Glyceraldehyde 3-phosphate <=> D-Erythrose 4-phosphate + D-Fructose 6-phosphate (R08575, EC 2.2.1.2). Catalysed by transaldolase: tal2 (HCH_02473), tal1 (HCH_02352).
(3) Sedoheptulose 7-phosphate + D-Glyceraldehyde 3-phosphate <=> D-Ribose 5-phosphate + D-Xylulose 5-phosphate (R01641, EC 2.2.1.1). Catalysed by transketolase: tkt.
(4) D-Xylulose 5-phosphate <=> D-Ribulose 5-phosphate. D-Ribulose 5-phosphate <=> D-Xylulose 5-phosphate (R01529, EC 5.1.3.1). Catalysed by ribulose-phosphate 3-epimerase: rpe (HCH_06112).
(5) D-Ribulose 5-phosphate <=> D-Ribose 5-phosphate. D-Ribose 5-phosphate <=> D-Ribulose 5-phosphate (R01056, EC 5.3.1.6). Catalysed by ribose 5-phosphate isomerase A: rpiA (HCH_01062).

Entner-Doudoroff pathway, glucose-6P => glyceraldehyde-3P + pyruvate (module M00008, complete in this genome)
(1) beta-D-Glucose 6-phosphate => D-Glucono-1,5-lactone 6-phosphate. beta-D-Glucose 6-phosphate + NADP+ <=> D-Glucono-1,5-lactone 6-phosphate + NADPH + H+ (R02736, EC 1.1.1.363, 1.1.1.49). Catalysed by glucose-6-phosphate 1-dehydrogenase: zwf (HCH_00347).
(2) D-Glucono-1,5-lactone 6-phosphate => 6-Phospho-D-gluconate. D-Glucono-1,5-lactone 6-phosphate + H2O <=> 6-Phospho-D-gluconate (R02035, EC 3.1.1.31). Catalysed by 6-phosphogluconolactonase: HCH_00348.
(3) 6-Phospho-D-gluconate => 2-Dehydro-3-deoxy-6-phospho-D-gluconate. 6-Phospho-D-gluconate <=> 2-Dehydro-3-deoxy-6-phospho-D-gluconate + H2O (R02036, EC 4.2.1.12). Catalysed by phosphogluconate dehydratase: edd (HCH_00433).
(4) 2-Dehydro-3-deoxy-6-phospho-D-gluconate <=> D-Glyceraldehyde 3-phosphate + Pyruvate (R05605, EC 4.1.2.14). Catalysed by 2-dehydro-3-deoxyphosphogluconate aldolase / (4S)-4-hydroxy-2-oxoglutarate aldolase: eda (HCH_00349).

Pentose phosphate pathway (Pentose phosphate cycle) (module M00004, partly present)
(1) beta-D-Glucose 6-phosphate => D-Glucono-1,5-lactone 6-phosphate. Reaction R02736 (zwf), as in step 1 of module M00008. Alternatively: beta-D-Glucose 6-phosphate + NAD+ <=> D-Glucono-1,5-lactone 6-phosphate + NADH + H+ (R10907, EC 1.1.1.363). Catalysed by glucose-6-phosphate 1-dehydrogenase: zwf.
(2) D-Glucono-1,5-lactone 6-phosphate => 6-Phospho-D-gluconate. Reaction R02035 (HCH_00348), as in step 2 of module M00008.
(3) 6-Phospho-D-gluconate => D-Ribulose 5-phosphate. Reaction R01528 or R10221. No gene is listed for this step.
(4) D-Ribulose 5-phosphate <=> D-Xylulose 5-phosphate. Reaction R01529 (rpe), as in step 4 of module M00007.
(5) From the product of step 3: D-Ribulose 5-phosphate <=> D-Ribose 5-phosphate. Reaction R01056 (rpiA), as in step 5 of module M00007.
(6) D-Ribose 5-phosphate + D-Xylulose 5-phosphate <=> Sedoheptulose 7-phosphate + D-Glyceraldehyde 3-phosphate. Reaction R01641 (tkt), as in step 3 of module M00007.
(7) Sedoheptulose 7-phosphate + D-Glyceraldehyde 3-phosphate <=> D-Erythrose 4-phosphate + D-Fructose 6-phosphate. Reaction R08575 (tal2, tal1), as in step 2 of module M00007.
(8) D-Erythrose 4-phosphate + D-Xylulose 5-phosphate <=> D-Fructose 6-phosphate + D-Glyceraldehyde 3-phosphate. Reaction R01067 (tkt), as in step 1 of module M00007.
(9) D-Fructose 6-phosphate <=> alpha-D-Glucose 6-phosphate. alpha-D-Glucose 6-phosphate <=> D-Fructose 6-phosphate (R13199, EC 5.3.1.9). Catalysed by glucose-6-phosphate isomerase: pgi (HCH_06266).
(10) alpha-D-Glucose 6-phosphate <=> beta-D-Glucose 6-phosphate (R02739, EC 5.3.1.9). Catalysed by glucose-6-phosphate isomerase: pgi.

Formaldehyde assimilation, ribulose monophosphate pathway (module M00345, partly present)
(1) D-Ribulose 5-phosphate + Formaldehyde <=> D-arabino-Hex-3-ulose 6-phosphate. Reaction R05338. No gene is listed for this step.
(2) D-arabino-Hex-3-ulose 6-phosphate <=> D-Fructose 6-phosphate. Reaction R05339. No gene is listed for this step.
(3) D-Fructose 6-phosphate => D-Fructose 1,6-bisphosphate. ATP + D-Fructose 6-phosphate <=> ADP + D-Fructose 1,6-bisphosphate (R00756, EC 2.7.1.11). Catalysed by ATP-dependent phosphofructokinase / diphosphate-dependent phosphofructokinase: pfkA (HCH_05798).
(4) D-Fructose 1,6-bisphosphate <=> D-Glyceraldehyde 3-phosphate. D-Fructose 1,6-bisphosphate <=> Glycerone phosphate + D-Glyceraldehyde 3-phosphate (R01068, EC 4.1.2.13). Catalysed by fructose-bisphosphate aldolase, class II: fba (HCH_01538).

Further reactions
D-Ribose 5-phosphate <=> 5-Phospho-alpha-D-ribose 1-diphosphate. ATP + D-Ribose 5-phosphate <=> AMP + 5-Phospho-alpha-D-ribose 1-diphosphate (R01049, EC 2.7.6.1). Catalysed by ribose-phosphate pyrophosphokinase: prsA (HCH_01517), prs (HCH_01726), HCH_00912.
D-Fructose 6-phosphate <=> D-Fructose 1,6-bisphosphate. Diphosphate + D-Fructose 6-phosphate <=> Orthophosphate + D-Fructose 1,6-bisphosphate (R00764, EC 2.7.1.90). Catalysed by ATP-dependent phosphofructokinase / diphosphate-dependent phosphofructokinase: pfkA.
D-Fructose 1,6-bisphosphate => D-Fructose 6-phosphate. D-Fructose 1,6-bisphosphate + H2O <=> D-Fructose 6-phosphate + Orthophosphate (R00762, EC 3.1.3.11). Catalysed by fructose-1,6-bisphosphatase I: HCH_06446.
alpha-D-Glucose 6-phosphate <=> beta-D-Fructose 6-phosphate (R02740, EC 5.3.1.9). Catalysed by glucose-6-phosphate isomerase: pgi.
D-Gluconic acid => 6-Phospho-D-gluconate. ATP + D-Gluconic acid <=> ADP + 6-Phospho-D-gluconate (R01737, EC 2.7.1.12). Catalysed by gluconokinase: HCH_03543.
D-Ribose <=> D-Ribose 5-phosphate. ATP + D-Ribose <=> ADP + D-Ribose 5-phosphate (R01051, EC 2.7.1.15). Catalysed by ribokinase: HCH_02313, HCH_06817.
alpha-D-Ribose 1-phosphate <=> D-Ribose 5-phosphate (R01057, EC 5.4.2.2, 5.4.2.7). Catalysed by phosphopentomutase: deoB (HCH_03075); phosphomannomutase / phosphoglucomutase: HCH_01025, HCH_06439.
2-Deoxy-D-ribose 1-phosphate <=> 2-Deoxy-D-ribose 5-phosphate (R02749, EC 5.4.2.7). Catalysed by phosphopentomutase: deoB.
2-Deoxy-D-ribose 5-phosphate <=> D-Glyceraldehyde 3-phosphate. 2-Deoxy-D-ribose 5-phosphate <=> D-Glyceraldehyde 3-phosphate + Acetaldehyde (R01066, EC 4.1.2.4). Catalysed by deoxyribose-phosphate aldolase: deoC (HCH_03074).
Deoxyribose <=> 2-Deoxy-D-ribose 5-phosphate. 2-Deoxy-D-ribose 5-phosphate + ADP <=> Deoxyribose + ATP (R02750, EC 2.7.1.15). Catalysed by ribokinase: HCH_02313, HCH_06817.

Modules complete in this genome
PRPP biosynthesis, ribose-5P => PRPP (M00005)
Pentose phosphate pathway, non-oxidative phase, fructose-6P => ribose-5P (M00007)
Entner-Doudoroff pathway, glucose-6P => glyceraldehyde-3P + pyruvate (M00008)
